Clusters of the STRING functional association network
Organism: Faecalicatena contorta

Mixed, incl. Omega peptidase activity, and Alanine transport: pcp, CUO01307.1, CUO01339.1, CUO01379.1, CUP08085.1, CUP08122.1
Mostly uncharacterized, incl. YaeB-like, and Flavodoxin domain: yjhP, CUN91755.1, CUN91801.1, CUO28808.1, CUO38008.1, CUO41307.1, CUO69435.1, CUO69452.1, CUO69477.1, CUO76492.1, CUO76519.1, gltP_2, dgt_3, CUP39843.1
Mixed, incl. Extrinsic component of membrane, and Domain of unknown function DUF4474: CUO28808.1, CUO76492.1, CUO76519.1, gltP_2, dgt_3
Mixed, incl. Flavodoxin domain, and Transcription regulators MarR/SlyA-like: yjhP, CUN91755.1, CUN91801.1, CUO38008.1, CUO69452.1
Mixed, incl. xxxLxxG heptad repeat, and Membrane transport protein MMPL domain: CUN78790.1, CUN78817.1, CUN79372.1, dltB, CUN79458.1, CUN79484.1, CUO01692.1, CUO01800.1, CUO01903.1, CUO23481.1, yvdT, CUO25225.1, CUO25247.1, CUO25306.1, CUO27725.1, CUO27825.1, CUO34339.1, CUO71609.1, ydgH, CUO71782.1, CUP05076.1, yhhT, CUP12492.1, CUP38118.1, CUP38145.1, CUP40280.1
Mixed, incl. xxxLxxG heptad repeat, and Membrane transport protein MMPL domain: CUN78790.1, CUN78817.1, CUN79372.1, dltB, CUN79458.1, CUN79484.1, yvdT, CUO25225.1, CUO25247.1, CUO25306.1, CUO71609.1, ydgH, CUO71782.1, CUP05076.1, yhhT, CUP40280.1
Sterol-sensing domain, and xxxLxxG heptad repeat: CUN78790.1, CUN78817.1, yvdT, CUO25225.1, CUO25247.1
Mixed, incl. Sulfatase, and Lipase activity: CUN79372.1, dltB, CUN79458.1, CUN79484.1, CUP40280.1
Mixed, incl. Protein of unknown function DUF554, and Aminoacyl-tRNA editing domain: CUO01692.1, CUO01800.1, CUO01903.1, CUO23481.1, CUO27725.1, CUO27825.1
Mostly uncharacterized, incl. Chromate transport, and Amidohydrolase 3: CUN98904.1, CUN98930.1, nfdA_1, kynB, yaiI, pflA_2, amnB, abgB, CUO00729.1, CUO11091.1, CUO11118.1, nag3_2, nfdA_3, yqcE, CUO66190.1, CUO75088.1, moeB_2, rarA_2, estB, CUO78659.1, CUO78677.1, CUP01782.1, CUP01801.1, CUP18642.1, CUP18671.1, CUP31216.1, CUP31242.1, CUP31268.1, degA_9, CUP31317.1, CUP31366.1, CUP31396.1, CUP31423.1, nfdA_4, CUP42278.1, sle1_5
Mostly uncharacterized, incl. Copper amine oxidase-like, N-terminal domain superfamily, and Peptidoglycan turnover: CUO11091.1, CUO11118.1, nag3_2, CUO66190.1, CUO75088.1, moeB_2, rarA_2, estB, CUO78659.1, CUO78677.1, CUP18642.1, CUP18671.1, CUP31216.1, CUP31242.1, CUP31268.1, degA_9, CUP31317.1, CUP31366.1, CUP31396.1, CUP31423.1, sle1_5
Mixed, incl. Copper amine oxidase-like, N-terminal domain superfamily, and Peptidoglycan turnover: CUO11091.1, CUO11118.1, nag3_2, estB, CUO78659.1, CUO78677.1, CUP18642.1, CUP18671.1, CUP31216.1, CUP31242.1, CUP31268.1, degA_9, CUP31317.1, CUP31366.1, CUP31396.1, CUP31423.1
Mixed, incl. Copper amine oxidase-like, N-terminal domain superfamily, and Peptidoglycan turnover: CUP31216.1, CUP31242.1, CUP31268.1, degA_9, CUP31317.1, CUP31366.1, CUP31396.1, CUP31423.1
Mixed, incl. Glycoside hydrolase, family 3, active site, and Peptidoglycan turnover: CUO11091.1, CUO11118.1, nag3_2, estB, CUO78659.1, CUO78677.1
Mixed, incl. ThiF family, and AAA C-terminal domain: CUO66190.1, CUO75088.1, moeB_2, rarA_2, sle1_5
Mixed, incl. Chromate transport, and Amidohydrolase 3: CUN98904.1, CUN98930.1, nfdA_1, kynB, yaiI, pflA_2, amnB, abgB, CUO00729.1, nfdA_3, yqcE, CUP01782.1, CUP01801.1, nfdA_4, CUP42278.1
Mixed, incl. Amidohydrolase 3, and Dioxygenase activity: kynB, yaiI, pflA_2, amnB, abgB, CUO00729.1, nfdA_3, yqcE, nfdA_4, CUP42278.1
Mixed, incl. Dioxygenase activity, and Dipeptidase activity: kynB, yaiI, pflA_2, amnB, abgB
UMP salvage, and Amidohydrolase family: rihA, atzB, mtaD, punA, guaD, udp_1, udk, upp, udp_2, cdd
Chromate transport: CUN98904.1, CUN98930.1, nfdA_1, CUP01782.1, CUP01801.1
Mixed, incl. Prokaryotic N-terminal methylation site, and Type II/IV secretion system protein: CUN84390.1, CUN84424.1, cgkA, sigV_1, CUN84564.1, CUN84593.1, gspF_1, CUN84667.1, CUN84695.1, CUN84732.1, CUN84766.1, pilT_1, CUO70003.1, CUO70028.1, CUO70053.1, CUO70080.1, CUO70113.1, pilT_2, epsE, CUO70187.1, CUO70212.1, gspF_2, outO, CUO70296.1, CUO70321.1, CUO70396.1
Mixed, incl. Prokaryotic N-terminal methylation site, and Type II/IV secretion system protein: CUO70003.1, CUO70028.1, CUO70053.1, CUO70080.1, CUO70113.1, pilT_2, epsE, CUO70187.1, CUO70212.1, gspF_2, outO, CUO70296.1, CUO70321.1, CUO70396.1
UMP salvage: udp_1, udk, upp, udp_2, cdd
Protein transport across the cell outer membrane, and GspF/PilC family: pilT_2, epsE, gspF_2, outO, CUO70321.1
Mixed, incl. Prokaryotic N-terminal methylation site: CUO70003.1, CUO70028.1, CUO70053.1, CUO70080.1, CUO70113.1
Mostly uncharacterized, incl. GspF/PilC family, and Pilus organization: CUN84390.1, CUN84424.1, cgkA, sigV_1, CUN84564.1, CUN84593.1, gspF_1, CUN84667.1, CUN84695.1, CUN84732.1, CUN84766.1, pilT_1
Mixed, incl. GspF/PilC family, and Pilus organization: CUN84593.1, gspF_1, CUN84667.1, CUN84695.1, pilT_1
Mixed, incl. Peptidase S26, and Cell cycle: splB, ccpA_1, sipS_1, mntR_2, sipT_1, sipP, xerD_2, mntR_4, sipW_2, CUO37657.1, CUO37680.1, sipW_3, CUO37769.1, CUO37797.1, fieF_1, CUO44421.1, CUO44443.1, CUO44463.1, CUO72951.1, CUO72974.1, sipS_2, CUO73017.1, CUO73043.1, CUO73053.1, Int-Tn_1, CUO84244.1, CUO86003.1, CUO86028.1, Int-Tn_3, CUP02377.1, CUP02397.1, CUP02422.1, CUP02436.1, pafC, CUP02492.1, CUP02509.1, bdhA_3, CUP02636.1, sipT_2, CUP02717.1, mntR_6, CUP40617.1, CUP40640.1, CUP40665.1, CUP40687.1, CUP40713.1, CUP40733.1, CUP40759.1, CUP40788.1, Int-Tn_4
Mixed, incl. Peptidase S26, and Helix-turn-helix diphteria tox regulatory element: splB, ccpA_1, sipS_1, mntR_2, sipT_1, sipP, mntR_4, sipW_2, CUO37657.1, CUO37680.1, sipW_3, CUO37769.1, CUO37797.1, fieF_1, CUO44421.1, CUO44443.1, CUO44463.1, sipS_2, CUO84244.1, CUO86003.1, CUO86028.1, CUP02377.1, CUP02397.1, CUP02422.1, CUP02436.1, pafC, CUP02492.1, CUP02509.1, bdhA_3, CUP02636.1, sipT_2, CUP02717.1, mntR_6
Mixed, incl. Peptidase S26, and Helix-turn-helix diphteria tox regulatory element: splB, ccpA_1, sipS_1, mntR_2, sipT_1, sipP, mntR_4, sipW_2, CUO37657.1, CUO37680.1, sipW_3, CUO37769.1, CUO37797.1, fieF_1, CUO44421.1, CUO44443.1, CUO44463.1, sipS_2, CUO84244.1, CUO86003.1, CUO86028.1, sipT_2, mntR_6
Peptidase S26, and Helix-turn-helix diphteria tox regulatory element: sipS_1, mntR_2, sipT_1, sipP, mntR_4, sipW_2, CUO37657.1, CUO37680.1, sipW_3, CUO37769.1, CUO37797.1, sipS_2, CUO84244.1, sipT_2, mntR_6
Signal peptidase, peptidase S26 , and Regulation of cell cycle: sipS_1, sipT_1, sipP, sipW_2, sipS_2, CUO84244.1, sipT_2
Mixed, incl. Peptidase S26B: CUO37657.1, CUO37680.1, sipW_3, CUO37769.1, CUO37797.1
Mixed, incl. S-adenosyl-L-methionine binding, and Putative manganese efflux pump: splB, ccpA_1, CUO44443.1, CUO86003.1, CUO86028.1
Mixed, incl. Bacterial transcription activator, effector binding, and Proteasome: CUP02377.1, CUP02397.1, CUP02422.1, CUP02436.1, pafC, CUP02492.1, CUP02509.1, bdhA_3, CUP02636.1, CUP02717.1
Mixed, incl. Proteasome, and TfoX, N-terminal: CUP02377.1, CUP02397.1, CUP02422.1, CUP02436.1, pafC
Mixed, incl. 1-butanol metabolic process: CUP02492.1, CUP02509.1, bdhA_3, CUP02636.1, CUP02717.1
Mixed, incl. Pfam phage integrase family, and Streptococcal pilin isopeptide linker: xerD_2, CUO72951.1, CUO72974.1, CUO73017.1, CUO73043.1, CUO73053.1, Int-Tn_1, Int-Tn_3, CUP40617.1, CUP40640.1, CUP40665.1, CUP40687.1, CUP40713.1, CUP40733.1, CUP40759.1, CUP40788.1, Int-Tn_4
Streptococcal pilin isopeptide linker, and Sortase domain: CUO72951.1, CUO72974.1, CUO73017.1, CUO73043.1, CUO73053.1
Mixed, incl. TTHA1013/TTHA0281-like, and Protein export: CUP40665.1, CUP40687.1, CUP40713.1, CUP40733.1, CUP40759.1, CUP40788.1
